momilactone A biosynthesis

Organism: Oryza barthii
Source: ObarthiiCyc enzyme list, placed on PMN pathways by enzyme name (computationally predicted pathway/genome database)

Identifier: PWY-7477
Pathway class: Terpenoid Phytoalexin Biosynthesis
Linked pathways: (-)-9β-pimara-7,15-diene -> diterpene phytoalexins precursors biosynthesis
Expected taxonomic range: Embryophyta
Expected taxonomic range: Embryophyta
References: PMID 16956633, 12126415, 18071239, 19820317, 19662496, 20921179, 18216259, 20615111, 15341631, 15542489, 17141283, 19635799, 17498837, 18045629, 12226190, 15077625, 12081533, 12809715, 21758010, 21175892, 22215681, 17872948, 21620514, 19232772

Summary (from the reference record of this pathway):
Rice (Oryza sativa) is capable of producing a broad scope of about 15 different types of antimicrobial compounds in response to pathogenic attacks, for instance by the rice blast fungus Magnaporthe oryzae [PMID 16956633, 20615111]. Apart from the flavanone (S)-sakuranetin (see sakuranetin biosynthesis) all other phytoalexins formed in rice are diterpenoids such as momilactones (this pathway), phytocassanes (see phytocassanes biosynthesis, shared reactions), oryzalide (see oryzalide A biosynthesis) and oryzalexine (see oryzalexin D and E biosynthesis, oryzalexin A, B, and C biosynthesis, oryzalexin S). The latter belong to the labdane-related diterpenoids which basic formation is realized by bicyclyzation of geranylgeranyl diphosphate catalyzed by copalyl/labdadienyl diphosphate synthases (CPS) [PMID 15341631, 15542489]. The further cyclization/rearrangement of the resulting 9α-copalyl diphosphate or (-)-ent-copalyl diphosphate are carried out by proteins of the kaurene synthase like (KSL) type (see diterpene phytoalexins precursors biosynthesis) [PMID 17141283] to form the various olefins which give rise to the above mentioned diterpenoid phytoalexin subclasses. In contrast to microbes where gene clusters of co-regulated genes referred to as operons are a common feature in their genetic makeup [PMID 18216259] higher plants are rather known for the disparate distribution of unlinked genes in their genomes [PMID 19662496]. However, the discovery of physically linked groups of genes which are functionally connected and coregulated are an emerging theme in plant metabolism [PMID 20921179]. So far only a few of those gene clusters have been reported such as for the biosynthesis of benzoxazinoids in maize (see DIBOA-glucoside biosynthesis), the triterpenoids avenacins in oat (see avenacin A-1 biosynthesis, avenacin A-2 biosynthesis) and thalianol in Arabidopsis (see thalianol and derivatives biosynthesis) and the various diterpenoid phytoalexin classes in rice (this pathway, oryzalexin D and E biosynthesis, oryzalide A biosynthesis, phytocassanes biosynthesis, shared reactions) which originate from biosynthetic gene clusters on chromosome 2 and 4 [PMID 19662496]. According to their function as defense compounds against pathogen attacks the momilactones biosynthesis is inducible by various chemical and environmental factors such as the elicitors chitin oligosaccharide [PMID 19635799], cholate [PMID 18045629] and UV [PMID 17498837] and is also triggered by the plant hormone (-)-jasmonate [PMID 12226190]. Besides their role as phytoalexins momilactone A and momilactone B have been recognized as allelochemicals [PMID 15077625] involved in fending off the invasion of neighboring plants such as Lepidium sativum (cress) and Lactuca sativa (lettuce) [PMID 12809715, 12081533], Echinochloa crus-galli (barnyardgrass) [PMID 21758010] and Alisma plantago-aquatica (mad-dog weed, common water plantain). Momilactones have first been discovered in rice, characterized as growth inhibitors and structural elucidated and are one of the few natural diterpenoid phytoalexins for which a total synthesis in the laboratory has been achieved [PMID 12126415]. Although all of the diterpenoid phytoalexis observed in rice seem rather specific and appear to be restricted to the plant family Poaceae exceptions occur which indicate a broader distribution of these compounds within the realm of plants. Besides in rice momilactone A and momilactone B have been reported in the bryophytes, i.e. the moss Hypnum plumaeforme [PMID 18071239] where they are secreted in the environment proposed to act as phytoalexins and allelopathic agents to ensure pure and healthy colonies of the moss [PMID 19820317]. The occurrence of both mamilactones in the taxonomically distant moss has been discussed as a convergent or parallel evolution event reinforcing the defense system of the respective plants [PMID 21620514]. As observed in rice (-)-jasmonate also induces the biosynthesis of momilactones in Hypnum plumaeforme indicating that the formation of momilactones relates to biotic and abiotic stressors to which the moss might be exposed [PMID 19232772]. The momilactone A biosynthesis pathway and its reaction sequence is only partially known. The function of the cytochrome P450 dependend syn-pimaradiene oxidase (CYP99A3) catalyzing the formation of the momilactone intermediate (-)-9β-pimara-7,15-dien-19-oate has been determined, its encoding gene identified and the biochemistry of the reaction characterized. The observed transformation on C19 from a methyl to a carboxylic acid is one of the structural features of momilactone A [PMID 21175892] and the enzyme has been shown to be part of the momilactone biosynthetic gene cluster [PMID 17872948]. In order to complete the eponymous 19,6-γ-lactone ring of momilactone A the C6β-position must be hydroxylated which has been demonstrated with a multifunctional cytochrome P450 dependent 6-hydroxylase which utilized (-)-9β-pimara-7,15-diene yielding 6β-hydroxy-syn-pimaradiene [PMID 22215681]. However, it remains to be corroborated if this enzyme is involved at all and if so at what point of the biosynthetic sequence the 6β-hydroxylation occurs. The last step of the momilactone A formation is realized by the momilactone A synthase which catalyzes the ketonization of the hydroxyl group at C3 [PMID 17872948].

Reactions in order:
1. (-)-9β-pimara-7,15-diene + dioxygen + a reduced [NADPH-hemoprotein reductase] => (-)-9β-pimara-7,15-dien-19-ol + an oxidized [NADPH-hemoprotein reductase] + H2O (RXN-12880)
   no enzyme is linked to this step in the database
2. (-)-9β-pimara-7,15-dien-19-ol + dioxygen + a reduced [NADPH-hemoprotein reductase] => (-)-9β-pimara-7,15-dien-19-al + an oxidized [NADPH-hemoprotein reductase] + 2 H2O (RXN-12881)
   no enzyme is linked to this step in the database
3. (-)-9β-pimara-7,15-dien-19-al + dioxygen + a reduced [NADPH-hemoprotein reductase] => (-)-9β-pimara-7,15-dien-19-oate + an oxidized [NADPH-hemoprotein reductase] + H2O + H+ (RXN-12882)
   no enzyme is linked to this step in the database
4. (-)-9β-pimara-7,15-dien-19-oate => 3β-hydroxy-9β-pimara-7,15-diene-19,6β-olide (RXN-15399)
   no enzyme is linked to this step in the database
5. (-)-9β-pimara-7,15-diene + a reduced [NADPH-hemoprotein reductase] + dioxygen => 6β-hydroxy-syn-pimaradiene + an oxidized [NADPH-hemoprotein reductase] + H2O (EC 1.14.14.-; RXN-15452)
   no enzyme is linked to this step in the database
6. 6β-hydroxy-syn-pimaradiene => 3β-hydroxy-9β-pimara-7,15-diene-19,6β-olide (RXN-15453)
   no enzyme is linked to this step in the database
7. 3β-hydroxy-9β-pimara-7,15-diene-19,6β-olide + NAD(P)+ => momilactone A + NAD(P)H + H+ (EC 1.1.1.295; RXN-9290)
   enzyme: momilactone-A synthase, encoded by OBART04G02910
   follows step 4

Genes (1): OBART04G02910
